One subsystem of Lelliottia_amnigena_S34_bc34_testmultiplegenomes (TheMEMOLab/SalmonMicrobialGenomeAtlas_SMGA), a genome-scale metabolic model of Lelliottia amnigena: 11 reactions and 22 genes.
The model file names no subsystems; reactions are grouped by the subsystem or pathway that their identifiers have in BiGG, VMH, KEGG or MetaCyc, so a group may be only a fragment of its pathway.

1. S malate NAD plus oxidoreductase, EC 1.1.1.299, 1.1.1.37
   Nicotinamide adenine dinucleotide + L-Malate <-> H+ + Nicotinamide adenine dinucleotide - reduced + Oxaloacetate  (cytosol)
   Genes: Lelliottia_amnigena_S34_bc34__testmultiplegenomes.RAST.CDS.4157 or Lelliottia_amnigena_S34_bc34__testmultiplegenomes.RAST.CDS.4158

2. acetyl CoA oxaloacetate C acetyltransferase thioester hydrolysing, EC 2.3.3.1, 2.3.3.16, 2.3.3.3
   H2O + Acetyl-CoA + Oxaloacetate -> H+ + Coenzyme A + Citrate  (cytosol)
   Genes: Lelliottia_amnigena_S34_bc34__testmultiplegenomes.RAST.CDS.298

3. citrate hydro lyase cis aconitate forming, EC 4.2.1.3, 4.2.1.4
   Citrate <-> H2O + Cis-Aconitate  (cytosol)
   Genes: (Lelliottia_amnigena_S34_bc34__testmultiplegenomes.RAST.CDS.2001 or Lelliottia_amnigena_S34_bc34__testmultiplegenomes.RAST.CDS.2002) or Lelliottia_amnigena_S34_bc34__testmultiplegenomes.RAST.CDS.5708

4. isocitrate hydro lyase cis aconitate forming, EC 4.2.1.3
   Isocitrate <-> H2O + Cis-Aconitate  (cytosol)
   Genes: (Lelliottia_amnigena_S34_bc34__testmultiplegenomes.RAST.CDS.2001 or Lelliottia_amnigena_S34_bc34__testmultiplegenomes.RAST.CDS.2002) or Lelliottia_amnigena_S34_bc34__testmultiplegenomes.RAST.CDS.5708

5. Succinate CoA ligase ADP forming, EC 6.2.1.5
   ATP + Coenzyme A + Succinate <-> ADP + Phosphate + Succinyl-CoA  (cytosol)
   Genes: Lelliottia_amnigena_S34_bc34__testmultiplegenomes.RAST.CDS.310 and (Lelliottia_amnigena_S34_bc34__testmultiplegenomes.RAST.CDS.311 or Lelliottia_amnigena_S34_bc34__testmultiplegenomes.RAST.CDS.312)

6. succinyl CoA enzyme N6 dihydrolipoyllysine S succinyltransferase, EC 2.3.1.61
   Succinyl-CoA + Dihydrolipoamide <-> Coenzyme A + S-Succinyldihydrolipoamide  (cytosol)
   Genes: Lelliottia_amnigena_S34_bc34__testmultiplegenomes.RAST.CDS.309

7. R03316, EC 1.2.4.2
   3-Carboxy-1-hydroxypropyl-ThPP + Lipoamide <-> Thiamine diphosphate + S-Succinyldihydrolipoamide  (cytosol)
   Genes: Lelliottia_amnigena_S34_bc34__testmultiplegenomes.RAST.CDS.305 or Lelliottia_amnigena_S34_bc34__testmultiplegenomes.RAST.CDS.308 or Lelliottia_amnigena_S34_bc34__testmultiplegenomes.RAST.CDS.306 or Lelliottia_amnigena_S34_bc34__testmultiplegenomes.RAST.CDS.304 or Lelliottia_amnigena_S34_bc34__testmultiplegenomes.RAST.CDS.307

8. R00621, EC 1.2.4.2
   H+ + Thiamine diphosphate + 2-Oxoglutarate -> CO2 + 3-Carboxy-1-hydroxypropyl-ThPP  (cytosol)
   Genes: Lelliottia_amnigena_S34_bc34__testmultiplegenomes.RAST.CDS.306 or Lelliottia_amnigena_S34_bc34__testmultiplegenomes.RAST.CDS.304 or Lelliottia_amnigena_S34_bc34__testmultiplegenomes.RAST.CDS.307 or Lelliottia_amnigena_S34_bc34__testmultiplegenomes.RAST.CDS.305 or Lelliottia_amnigena_S34_bc34__testmultiplegenomes.RAST.CDS.308

9. S malate hydro lyase fumarate forming, EC 4.2.1.2
   L-Malate <-> H2O + Fumarate  (cytosol)
   Genes: (Lelliottia_amnigena_S34_bc34__testmultiplegenomes.RAST.CDS.2562 or Lelliottia_amnigena_S34_bc34__testmultiplegenomes.RAST.CDS.2561 or Lelliottia_amnigena_S34_bc34__testmultiplegenomes.RAST.CDS.2563) or (Lelliottia_amnigena_S34_bc34__testmultiplegenomes.RAST.CDS.1192 or Lelliottia_amnigena_S34_bc34__testmultiplegenomes.RAST.CDS.1191) or Lelliottia_amnigena_S34_bc34__testmultiplegenomes.RAST.CDS.1190

10. Isocitrate NADP plus oxidoreductase, EC 1.1.1.42
   Nicotinamide adenine dinucleotide phosphate + Isocitrate <-> H+ + Nicotinamide adenine dinucleotide phosphate - reduced + Oxalatosuccinate(3-)  (cytosol)
   Genes: Lelliottia_amnigena_S34_bc34__testmultiplegenomes.RAST.CDS.882

11. oxalosuccinate carboxy lyase 2 oxoglutarate forming, EC 1.1.1.42, 4.1.1.-
   H+ + Oxalatosuccinate(3-) -> CO2 + 2-Oxoglutarate  (cytosol)
   Genes: Lelliottia_amnigena_S34_bc34__testmultiplegenomes.RAST.CDS.882

Genes: Lelliottia_amnigena_S34_bc34__testmultiplegenomes.RAST.CDS.882, Lelliottia_amnigena_S34_bc34__testmultiplegenomes.RAST.CDS.4157, Lelliottia_amnigena_S34_bc34__testmultiplegenomes.RAST.CDS.4158, Lelliottia_amnigena_S34_bc34__testmultiplegenomes.RAST.CDS.298, Lelliottia_amnigena_S34_bc34__testmultiplegenomes.RAST.CDS.310, Lelliottia_amnigena_S34_bc34__testmultiplegenomes.RAST.CDS.311, Lelliottia_amnigena_S34_bc34__testmultiplegenomes.RAST.CDS.312, Lelliottia_amnigena_S34_bc34__testmultiplegenomes.RAST.CDS.306, Lelliottia_amnigena_S34_bc34__testmultiplegenomes.RAST.CDS.304, Lelliottia_amnigena_S34_bc34__testmultiplegenomes.RAST.CDS.307, Lelliottia_amnigena_S34_bc34__testmultiplegenomes.RAST.CDS.305, Lelliottia_amnigena_S34_bc34__testmultiplegenomes.RAST.CDS.308, Lelliottia_amnigena_S34_bc34__testmultiplegenomes.RAST.CDS.2562, Lelliottia_amnigena_S34_bc34__testmultiplegenomes.RAST.CDS.2561, Lelliottia_amnigena_S34_bc34__testmultiplegenomes.RAST.CDS.2563, Lelliottia_amnigena_S34_bc34__testmultiplegenomes.RAST.CDS.1192, Lelliottia_amnigena_S34_bc34__testmultiplegenomes.RAST.CDS.1191, Lelliottia_amnigena_S34_bc34__testmultiplegenomes.RAST.CDS.1190, Lelliottia_amnigena_S34_bc34__testmultiplegenomes.RAST.CDS.2001, Lelliottia_amnigena_S34_bc34__testmultiplegenomes.RAST.CDS.2002, Lelliottia_amnigena_S34_bc34__testmultiplegenomes.RAST.CDS.5708, Lelliottia_amnigena_S34_bc34__testmultiplegenomes.RAST.CDS.309

Subsystem: Citrate cycle (TCA cycle)